One subsystem of Gut microbiome atlas model msp_0565, a genome-scale metabolic model of unclassified Ruminococcaceae (metagenomic species pangenome msp_0565): 15 reactions.
The model file names no subsystems; reactions are grouped by the subsystem or pathway that their identifiers have in BiGG, VMH, KEGG or MetaCyc, so a group may be only a fragment of its pathway.

reaction | equation | compartment | EC | gene rule | PMID
5,6,7,8-Tetrahydrofolate:NAD+ oxidoreductase | NADH + H+ + Dihydrofolate → NAD + Tetrahydrofolate | cytosol | 1.5.1.3 | - | -
Formate:tetrahydrofolate ligase (ADP-forming) | ATP + Formate + Tetrahydrofolate → ADP + Phosphate + 10-Formyltetrahydrofolate | cytosol | 3.5.4.9, 6.3.4.3 | - | -
5,10-Methenyltetrahydrofolate 5-hydrolase(decyclizing) | H2O + 5-10-Methenyltetrahydrofolate ⇌ H+ + 10-Formyltetrahydrofolate | cytosol | 3.5.4.9, 6.3.4.3 | - | -
10-Formyltetrahydrofolate:L-methionyl-tRNA N-formyltransferase | 10-Formyltetrahydrofolate + L-Methionyl-tRNA → H+ + Tetrahydrofolate + N-Formylmethionyl-tRNA | cytosol | 2.1.2.9 | - | -
dihydrofolate reductase | 2 NADP + Tetrahydrofolate → 2 NADPH + 2 H+ + Folate | cytosol | 1.5.1.3 | - | -
5,6,7,8-Tetrahydrofolate:NAD+ oxidoreductase | 2 NAD + Tetrahydrofolate ⇌ 2 NADH + 2 H+ + Folate | cytosol | 1.5.1.3 | - | -
5,6,7,8-Tetrahydrofolate:NADP+ oxidoreductase | NADPH + H+ + Dihydrofolate → NADP + Tetrahydrofolate | cytosol | 1.5.1.3 | - | -
5,10-methylenetetrahydrofolate:NADP+ oxidoreductase | NADP + 5-10-Methylenetetrahydrofolate ⇌ NADPH + 5-10-Methenyltetrahydrofolate | cytosol | 1.5.1.5 | - | -
rxn03005 | H2O + 5-10-Methenyltetrahydrofolate + GAR → 2 H+ + Tetrahydrofolate + N-Formyl-GAR | cytosol | 2.1.2.2 | - | -
Dihydrofolate:NAD+ oxidoreductase | NAD + Dihydrofolate → NADH + H+ + Folate | cytosol | 1.5.1.3 | - | -
Dihydrofolate:NADP+ oxidoreductase | NADP + Dihydrofolate → NADPH + H+ + Folate | cytosol | 1.5.1.3 | - | -
5-Formyltetrahydrofolate cyclo-ligase (ADP-forming) | ATP + 5-Formyltetrahydrofolate → ADP + Phosphate + 5-10-Methenyltetrahydrofolate | cytosol | 6.3.3.2 | - | -
5-Formiminotetrahydrofolate ammonia-lyase (cyclizing) | 2 H+ + 5-Formiminotetrahydrofolate → NH3 + 5-10-Methenyltetrahydrofolate | cytosol | 4.3.1.4 | - | -
5-Formyltetrahydrofolate:L-glutamate N-formiminotransferase | L-Glutamate + 5-Formyltetrahydrofolate → H+ + Tetrahydrofolate + N-Formyl-L-glutamate | cytosol | 2.1.2.5 | - | -
5-methyltetrahydrofolate:NAD+ oxidoreductase | NADH + H+ + 5-10-Methylenetetrahydrofolate → NAD + 5-Methyltetrahydrofolate | cytosol | 1.5.1.20 | - | -

Subsystem: One carbon pool by folate